L-histidine degradation into L-glutamate in Avrilella dinanensis

Class: Amino-acid degradation. Proteins placed by automatic annotation (unreviewed entries).

Sub-pathway: N-formimidoyl-L-glutamate from L-histidine
Step 1 of 3: histidine ammonia-lyase (EC 4.3.1.3). Genes: hutH (CDL10_07845, A0A2M9R6J8)
  L-histidine = trans-urocanate + NH4(+) [RHEA:21232]
Step 2 of 3: urocanate hydratase (EC 4.2.1.49). Genes: CDL10_01565 (A0A2M9R3M4)
  4-imidazolone-5-propanoate = trans-urocanate + H2O [RHEA:13101]
Step 3 of 3: imidazolonepropionase (EC 3.5.2.7). Genes: hutI (CDL10_04410, A0A2M9R4Q9)
  4-imidazolone-5-propanoate + H2O = N-formimidoyl-L-glutamate [RHEA:23660]
